Histidine biosynthesis in Ferrovum myxofaciens

Genome GCF_013181415.1 (Betaproteobacteria); 10 of 11 orthologous groups present.

- PrsA, Phosphoribosylpyrophosphate synthetase (COG0462; EC 2.7.6.1): HO274_RS05410 (WP_031595644.1, 316 aa)
- HisG, ATP phosphoribosyltransferase (COG0040; EC 2.4.2.17): HO274_RS07600 (WP_031596465.1, 229 aa)
- HisI2, Phosphoribosyl-ATP pyrophosphohydrolase (COG0140; EC 3.6.1.31): HO274_RS07560 (WP_031596452.1, 118 aa)
- HisI1, Phosphoribosyl-AMP cyclohydrolase (COG0139; EC 3.5.4.19): HO274_RS07565 (WP_051862094.1, 137 aa)
- HisA, Phosphoribosylformimino-5-aminoimidazole carboxamide ribonucleotide (ProFAR) isomerase (COG0106; EC 5.3.1.16): HO274_RS07575 (WP_031596458.1, 248 aa)
- HisF, Imidazole glycerol-phosphate, synthase subunit (COG0107; EC 4.3.2.10): HO274_RS07570 (WP_031596456.1, 254 aa)
- HisH, Imidazole glycerol-phosphate synthase, glutamine amidotransferase subunit (COG0118; EC 4.3.2.10): HO274_RS07580 (WP_062187333.1, 210 aa)
- HisB2, Imidazole glycerol-phosphate dehydratase (COG0131; EC 4.2.1.19): HO274_RS07585 (WP_227509435.1, 201 aa)
- HisB1/GmhB, Histidinol phosphatase, HAD superfamily (COG0241; EC 3.1.3.15): HO274_RS05740 (WP_031597953.1, 179 aa)
- HisD, Histidinol dehydrogenase (COG0141; EC 1.1.1.23): HO274_RS07595 (WP_031596464.1, 434 aa)
Not found in this genome: HIS2 (COG1387)
